# Aminobenzoate degradation - Sphingobium phenoxybenzoativorans
KEGG pathway spph00627
Organism: Sphingobium phenoxybenzoativorans (Prokaryotes > Bacteria > Alphaproteobacteria > Sphingobium)
Genes are placed on KEGG's reference pathway by orthology. The organism may not use every step.
Only part of this genome's gene assignments is listed here.
Class: Metabolism > Xenobiotics biodegradation and metabolism

Reactions
  Benzoyl phosphate => Benzoate. Benzoyl phosphate + H2O <=> Benzoate + Orthophosphate (R01421, EC 3.6.1.7). Catalysed by acylphosphatase: KFK14_12025.
  Crotonoyl-CoA => (S)-3-Hydroxybutanoyl-CoA. (S)-3-Hydroxybutanoyl-CoA <=> Crotonoyl-CoA + H2O (R03026, EC 4.2.1.17). Catalysed by enoyl-CoA hydratase: KFK14_05635, KFK14_08350, KFK14_23795.
  Benzamide => Benzoate. Benzamide + H2O <=> Benzoate + Ammonia (R05590, EC 3.5.1.4). Catalysed by amidase: KFK14_03160.
